5-phospho-alpha-D-ribose 1-diphosphate biosynthesis in Domibacillus antri

Class: Metabolic intermediate biosynthesis. Proteins placed by automatic annotation (unreviewed entries).

Sub-pathway: 5-phospho-alpha-D-ribose 1-diphosphate from D-ribose 5-phosphate (route I)
Step 1 of 1: ribose-phosphate diphosphokinase (EC 2.7.6.1). Genes: prs (BTO30_00145, A0A1Q8QAD4)
  D-ribose 5-phosphate + ATP = 5-phospho-alpha-D-ribose 1-diphosphate + AMP + H(+) [RHEA:15609]

Not placed at a step:
Member: phosphopentomutase (EC 5.4.2.7). Genes: deoB (BTO30_04785, A0A1Q8Q7H2)
  alpha-D-ribose 1-phosphate = D-ribose 5-phosphate [RHEA:18793]
  2-deoxy-alpha-D-ribose 1-phosphate = 2-deoxy-D-ribose 5-phosphate [RHEA:27658]
